Organism: Nitrincola nitratireducens. Proteins placed by automatic annotation (unreviewed entries).

Sub-pathway: CMP-3-deoxy-D-manno-octulosonate from 3-deoxy-D-manno-octulosonate and CTP
Step 1 of 1: 3-deoxy-manno-octulosonate cytidylyltransferase (EC 2.7.7.38). Genes: kdsB (D791_01997, W9VKZ6)
  3-deoxy-alpha-D-manno-oct-2-ulosonate + CTP = CMP-3-deoxy-beta-D-manno-octulosonate + diphosphate [RHEA:23448]

Pathway: CMP-3-deoxy-D-manno-octulosonate biosynthesis (nucleotide-sugar biosynthesis) in Nitrincola nitratireducens.
